Thiamine diphosphate biosynthesis in Arcticibacter pallidicorallinus

Class: Cofactor biosynthesis. Proteins placed by automatic annotation (unreviewed entries).

Sub-pathway: thiamine phosphate from 4-amino-2-methyl-5-diphosphomethylpyrimidine and 4-methyl-5-(2-phosphoethyl)-thiazole
Step 1 of 1: thiamine phosphate synthase (EC 2.5.1.3). Genes: thiE (B0I27_102388, A0A2T0U9M7)
  2-[(2R,5Z)-2-carboxy-4-methylthiazol-5(2H)-ylidene]ethyl phosphate + 4-amino-2-methyl-5-(diphosphooxymethyl)pyrimidine + 2 H(+) = thiamine phosphate + CO2 + diphosphate [RHEA:47844]
  2-(2-carboxy-4-methylthiazol-5-yl)ethyl phosphate + 4-amino-2-methyl-5-(diphosphooxymethyl)pyrimidine + 2 H(+) = thiamine phosphate + CO2 + diphosphate [RHEA:47848]
  4-methyl-5-(2-phosphooxyethyl)-thiazole + 4-amino-2-methyl-5-(diphosphooxymethyl)pyrimidine + H(+) = thiamine phosphate + diphosphate [RHEA:22328]
Step 1 of 1: thiamine phosphate synthase (EC 2.5.1.3). Genes: thiE (B0I27_103270, A0A2T0U7G6)
  2-(2-carboxy-4-methylthiazol-5-yl)ethyl phosphate + 4-amino-2-methyl-5-(diphosphooxymethyl)pyrimidine + 2 H(+) = thiamine phosphate + CO2 + diphosphate [RHEA:47848]
  2-[(2R,5Z)-2-carboxy-4-methylthiazol-5(2H)-ylidene]ethyl phosphate + 4-amino-2-methyl-5-(diphosphooxymethyl)pyrimidine + 2 H(+) = thiamine phosphate + CO2 + diphosphate [RHEA:47844]
  4-methyl-5-(2-phosphooxyethyl)-thiazole + 4-amino-2-methyl-5-(diphosphooxymethyl)pyrimidine + H(+) = thiamine phosphate + diphosphate [RHEA:22328]

Sub-pathway: thiamine diphosphate from thiamine phosphate
Step 1 of 1: thiamine-phosphate kinase (EC 2.7.4.16). Genes: thiL (B0I27_103322, A0A2T0U7G3)
  thiamine phosphate + ATP = thiamine diphosphate + ADP [RHEA:15913]

Not placed at a step:
Member: phosphomethylpyrimidine synthase (EC 4.1.99.17). Genes: thiC (B0I27_102391, A0A2T0U9R8)
  5-amino-1-(5-phospho-beta-D-ribosyl)imidazole + S-adenosyl-L-methionine = 4-amino-2-methyl-5-(phosphooxymethyl)pyrimidine + CO + 5'-deoxyadenosine + formate + L-methionine + 3 H(+) [RHEA:24840]
Member: thiazole synthase (EC 2.8.1.10). Genes: thiG (B0I27_102387, A0A2T0U9S0)
  [ThiS sulfur-carrier protein]-C-terminal-Gly-aminoethanethioate + 2-iminoacetate + 1-deoxy-D-xylulose 5-phosphate = [ThiS sulfur-carrier protein]-C-terminal Gly-Gly + 2-[(2R,5Z)-2-carboxy-4-methylthiazol-5(2H)-ylidene]ethyl phosphate + 2 H2O + H(+) [RHEA:26297]
